Protein homeostasis > protein quality control > plastidial Hsp70 chaperone system > co-chaperone (Hsp40)
Schrenkiella parvula, MapMan bin assignment (PLAZA 5.0)

Identifier: 19.1.4.2
Parent bin: Protein homeostasis > protein quality control > plastidial Hsp70 chaperone system

Genes assigned to this bin (4):
- Sp5g35800
- Sp3g15950
- Sp4g01390
- Sp7g35910
